L-leucine degradation in Glossina austeni

Class: Amino-acid degradation. Proteins placed by automatic annotation (unreviewed entries).

Sub-pathway: (S)-3-hydroxy-3-methylglutaryl-CoA from 3-isovaleryl-CoA
Step 1 of 3: isovaleryl-CoA dehydrogenase (EC 1.3.8.4); short-chain acyl-CoA dehydrogenase (EC 1.3.8.1). Genes: GAUT006720 (A0A1A9UJD5)
  3-methylbutanoyl-CoA + oxidized [electron-transfer flavoprotein] + H(+) = 3-methylbut-2-enoyl-CoA + reduced [electron-transfer flavoprotein] [RHEA:12276]
  hexanoyl-CoA + oxidized [electron-transfer flavoprotein] + H(+) = (2E)-hexenoyl-CoA + reduced [electron-transfer flavoprotein] [RHEA:43464]
  butanoyl-CoA + oxidized [electron-transfer flavoprotein] + H(+) = (2E)-butenoyl-CoA + reduced [electron-transfer flavoprotein] [RHEA:24004]
  pentanoyl-CoA + oxidized [electron-transfer flavoprotein] + H(+) = (2E)-pentenoyl-CoA + reduced [electron-transfer flavoprotein] [RHEA:43456]
Step 2 of 3: methylcrotonoyl-CoA carboxylase (EC 6.4.1.4). Genes: GAUT025922 (A0A1A9V4S7)
  3-methylbut-2-enoyl-CoA + hydrogencarbonate + ATP = 3-methyl-(2E)-glutaconyl-CoA + ADP + phosphate + H(+) [RHEA:13589]
